Pathway: Virion - Ebolavirus, Lyssavirus and Morbillivirus - Lates calcarifer (barramundi perch)
KEGG pathway lcf03265
Organism: Lates calcarifer (barramundi perch) (Eukaryotes > Animals > Fishes > other Teleostei)
Projected from a reference pathway through KEGG orthologs, so not all of it need apply to this organism.
Class: Genetic Information Processing > Information processing in viruses

## Genes
ngfrb (108873448): tumor necrosis factor receptor superfamily member 16 [K02583]
ngfra (108880639): tumor necrosis factor receptor superfamily member 16 [K02583]
nradd (108891901): tumor necrosis factor receptor superfamily member 16 [K02583]
108882966: nicotinic acetylcholine receptor alpha-1 [K04803]
chrna1 (108895162): nicotinic acetylcholine receptor alpha-1 [K04803]
ncam1b (108877978): LOW QUALITY PROTEIN: neural cell adhesion molecule 1b [K06491]
ncam3 (108888300): neural cell adhesion molecule 1 [K06491]
ncam1a (108891919): neural cell adhesion molecule 1a isoform X3 [K06491]
108894877: neural cell adhesion molecule 2 isoform X1 [K06491]
108875796: C-type lectin domain family 4 member M-like [K06563]
108875798: C-type lectin domain family 4 member M [K06563]
108885756: C-type lectin domain family 4 member M isoform X2 [K06563]
nectin4a (108882030): nectin-4 isoform X1 [K06593]
nectin4b (108884307): nectin-4 isoform X1 [K06593]
npc1 (108883330): NPC intracellular cholesterol transporter 1 [K12385]
